Siroheme biosynthesis in Centipeda timonae

Class: Porphyrin-containing compound metabolism. Proteins placed by automatic annotation (unreviewed entries).

Sub-pathway: sirohydrochlorin from precorrin-2
Step 1 of 1: precorrin-2 dehydrogenase (EC 1.3.1.76). Genes: H1B31_08780 (A0A7G7VIK4)
  precorrin-2 + NAD(+) = sirohydrochlorin + NADH + 2 H(+) [RHEA:15613]
